Tricarboxylic acid cycle in Thermomonas aquatica

Class: Carbohydrate metabolism. Proteins placed by automatic annotation (unreviewed entries).

Sub-pathway: isocitrate from oxaloacetate
Step 1 of 2: citrate synthase (unknown stereospecificity) (EC 2.3.3.16); citrate (Si)-synthase (EC 2.3.3.1). Genes: FHQ07_11065 (A0A5B7ZSN6)
  oxaloacetate + acetyl-CoA + H2O = citrate + CoA + H(+) [RHEA:16845]
Step 1 of 2: citrate synthase (unknown stereospecificity) (EC 2.3.3.16); citrate (Si)-synthase (EC 2.3.3.1); 2-methylcitrate synthase (EC 2.3.3.5). Genes: prpC (FHQ07_04655, A0A5B7ZMX7)
  oxaloacetate + acetyl-CoA + H2O = citrate + CoA + H(+) [RHEA:16845]
  propanoyl-CoA + oxaloacetate + H2O = (2S,3S)-2-methylcitrate + CoA + H(+) [RHEA:23780]
Step 2 of 2: aconitate hydratase (EC 4.2.1.3). Genes: acnA (FHQ07_00925, A0A5B7ZLK9)
  citrate = D-threo-isocitrate [RHEA:10336]
Step 2 of 2: aconitate hydratase (EC 4.2.1.3); 2-methylisocitrate dehydratase (EC 4.2.1.99). Genes: acnB (FHQ07_00910, A0A5B7ZLY7)
  citrate = D-threo-isocitrate [RHEA:10336]
  (2S,3R)-3-hydroxybutane-1,2,3-tricarboxylate = 2-methyl-cis-aconitate + H2O [RHEA:17941]

Sub-pathway: succinate from succinyl-CoA (ligase route)
Step 1 of 1: succinate--CoA ligase (ADP-forming) (EC 6.2.1.5); succinate--CoA ligase (GDP-forming) (EC 6.2.1.4). Genes: sucD (FHQ07_05655, A0A5B7ZPJ2), sucC (FHQ07_05660, A0A5B7ZQ01)
  succinate + ATP + CoA = succinyl-CoA + ADP + phosphate [RHEA:17661]
  GTP + succinate + CoA = succinyl-CoA + GDP + phosphate [RHEA:22120]

Sub-pathway: fumarate from succinate (eukaryal route)
Step 1 of 1: succinate dehydrogenase (EC 1.3.5.1). Genes: FHQ07_00080 (A0A5B7ZL31)
  a quinone + succinate = fumarate + a quinol [RHEA:40523]

Sub-pathway: (S)-malate from fumarate
Step 1 of 1: fumarate hydratase (EC 4.2.1.2). Genes: fumC (FHQ07_01400, A0A5B7ZLJ8)
  (S)-malate = fumarate + H2O [RHEA:12460]

Not placed at a step:
Other members. Genes: sdhD (FHQ07_00075, A0A5B7ZKY7)
